# Lipid metabolism > sphingolipid biosynthesis > ceramide kinase

Organism: Eucalyptus grandis
Source: MapMan bin assignment (PLAZA 5.0)

Genes assigned to this bin (1):
- LOC104424318 (ceramide kinase)

Identifier: 5.4.13
Parent bin: Lipid metabolism > sphingolipid biosynthesis
